L-leucine biosynthesis

Organism: Arabidopsis halleri
Source: AhalleriCyc enzyme list, placed on PMN pathways by enzyme name (computationally predicted pathway/genome database)

Reactions in order:
1. acetyl-CoA + 3-methyl-2-oxobutanoate + H2O => (2S)-2-isopropylmalate + coenzyme A + H+ (EC 2.3.3.13; 2-ISOPROPYLMALATESYN-RXN)
   enzyme: 2-isopropylmalate synthase, encoded by Ah6G24760, Ah6G24790, Ah2G25300, Ah1G21390, Ah6G24780
2. (2S)-2-isopropylmalate <=> 2-isopropylmaleate + H2O (EC 4.2.1.33; 3-ISOPROPYLMALISOM-RXN)
   enzyme: (2S)-2-isopropylmalate hydro-lyase (2-isopropylmaleate-forming), encoded by Ah4G31820, Ah7G32380, Ah5G30020
3. 2-isopropylmaleate + H2O <=> (2R,3S)-3-isopropylmalate (EC 4.2.1.33; RXN-8991)
   no enzyme is linked to this step in the database
4. (2R,3S)-3-isopropylmalate + NAD+ => (2S)-2-isopropyl-3-oxosuccinate + NADH + H+ (EC 1.1.1.85; 3-ISOPROPYLMALDEHYDROG-RXN)
   enzyme: 3-isopropylmalate dehydrogenase, encoded by Ah2G18580, Ah6U00430, Ah2G33000, Ah2G33010, Ah1G41650, Ah6G15250, Ah6G15420
5. H+ + (2S)-2-isopropyl-3-oxosuccinate => 4-methyl-2-oxopentanoate + CO2 (RXN-7800; spontaneous)
6. L-glutamate + 4-methyl-2-oxopentanoate <=> L-leucine + 2-oxoglutarate (EC 2.6.1.6, 2.6.1.42; BRANCHED-CHAINAMINOTRANSFERLEU-RXN)
   enzyme: leucine transaminase, encoded by Ah6G30170, Ah1G10910, Ah2G21430, Ah1G10920, Ah8G33590, Ah3G02820, Ah1G48360, Ah1G48390, Ah5G18800, Ah3G23980

Genes (25): Ah6G24760, Ah6G24790, Ah2G25300, Ah1G21390, Ah6G24780, Ah4G31820, Ah7G32380, Ah5G30020, Ah2G18580, Ah6U00430, Ah2G33000, Ah2G33010, Ah1G41650, Ah6G15250, Ah6G15420, Ah6G30170, Ah1G10910, Ah2G21430, Ah1G10920, Ah8G33590, Ah3G02820, Ah1G48360, Ah1G48390, Ah5G18800, Ah3G23980

Identifier: LEUSYN-PWY
Pathway class: L-leucine Biosynthesis
Part of: superpathway of branched chain amino acid biosynthesis
Linked pathways: 3-methyl-2-oxobutanoate -> L-valine biosynthesis
Evidence in the reference record: experimental

Summary (from the reference record of this pathway):
All three branched-chain amino acids, leucine, isoleucine and valine, are essential amino acids, which human and animals must obtain from their diet. The biosynthesis pathways in plants are largely inferred from microbial pathways. Valine and leucine are both derived from pyruvate. Their biosynthesis shares the same initial steps. On the other hand, isoleucine is derived from threonine. However, the isoleucine biosynthesis pathway is almost parallel to valine biosynthesis, except for its first step which involves a threonine deaminase. These two pathways share four common enzymes, each enzyme has dual substrate specificity. Many steps in the branched-chain amino acid biosynthesis pathways are commercially significant targets for herbicides. They include threonine deaminase, acetolactate synthase, and ketol-acid reductoisomerase. This pathway occurs in plastids.
